Organism: Erpetoichthys calabaricus. Proteins placed by automatic annotation (unreviewed entries).

Member: diacylglycerol kinase (ATP) (EC 2.7.1.107). Genes: DGKQ (A0A8C4S5G4), DGKH (A0A8C4TE65)
  a 1,2-diacyl-sn-glycerol + ATP = a 1,2-diacyl-sn-glycero-3-phosphate + ADP + H(+) [RHEA:10272]
  1,2-di-(9Z-octadecenoyl)-sn-glycerol + ATP = 1,2-di-(9Z-octadecenoyl)-sn-glycero-3-phosphate + ADP + H(+) [RHEA:40327]
Member: diacylglycerol kinase (ATP) (EC 2.7.1.107); ceramide kinase (EC 2.7.1.138); acylglycerol kinase (EC 2.7.1.94). Genes: AGK (A0A8C4RPE5)
  a 1,2-diacyl-sn-glycerol + ATP = a 1,2-diacyl-sn-glycero-3-phosphate + ADP + H(+) [RHEA:10272]
  1,2-di-(9Z-octadecenoyl)-sn-glycerol + ATP = 1,2-di-(9Z-octadecenoyl)-sn-glycero-3-phosphate + ADP + H(+) [RHEA:40327]
  a 2-acylglycerol + ATP = a 2-acyl-sn-glycerol 3-phosphate + ADP + H(+) [RHEA:39847]
  1-hexadecanoyl-sn-glycerol + ATP = 1-hexadecanoyl-sn-glycero-3-phosphate + ADP + H(+) [RHEA:43308]
  N-(hexanoyl)sphing-4-enine + ATP = N-hexanoylsphing-4-enine 1-phosphate + ADP + H(+) [RHEA:43312]
  2-(5Z,8Z,11Z,14Z-eicosatetraenoyl)-glycerol + ATP = 2-(5Z,8Z,11Z,14Z-eicosatetraenoyl)-sn-glycero-3-phosphate + ADP + H(+) [RHEA:43316]
  1-(9Z-octadecenoyl)-sn-glycerol + ATP = 1-(9Z-octadecenoyl)-sn-glycero-3-phosphate + ADP + H(+) [RHEA:41079]
  an N-acylsphing-4-enine + ATP = an N-acylsphing-4-enine 1-phosphate + ADP + H(+) [RHEA:17929]
  a 1-acyl-sn-glycerol + ATP = a 1-acyl-sn-glycero-3-phosphate + ADP + H(+) [RHEA:33747]
  1-(5Z,8Z,11Z,14Z-eicosatetraenoyl)-sn-glycerol + ATP = 1-(5Z,8Z,11Z,14Z-eicosatetraenoyl)-sn-glycero-3-phosphate + ADP + H(+) [RHEA:43328]
  a monoacylglycerol + ATP = a monoacyl-sn-glycero-3-phosphate + ADP + H(+) [RHEA:19293]
Member: diacylglycerol kinase (ATP) (EC 2.7.1.107). Genes: dgki (A0A8C4RXT2)
  a 1,2-diacyl-sn-glycerol + ATP = a 1,2-diacyl-sn-glycero-3-phosphate + ADP + H(+) [RHEA:10272]
  1,2-di-(9Z-octadecenoyl)-sn-glycerol + ATP = 1,2-di-(9Z-octadecenoyl)-sn-glycero-3-phosphate + ADP + H(+) [RHEA:40327]
  1-octadecanoyl-2-(5Z,8Z,11Z,14Z-eicosatetraenoyl)-sn-glycerol + ATP = 1-octadecanoyl-2-(5Z,8Z,11Z,14Z-eicosatetraenoyl)-sn-glycero-3-phosphate + ADP + H(+) [RHEA:40323]
Member: diacylglycerol kinase (ATP) (EC 2.7.1.107); alkylglycerol kinase (EC 2.7.1.93). Genes: DGKZ (A0A8C4RZD8)
  a 1,2-diacyl-sn-glycerol + ATP = a 1,2-diacyl-sn-glycero-3-phosphate + ADP + H(+) [RHEA:10272]
  1,2-di-(9Z-octadecenoyl)-sn-glycerol + ATP = 1,2-di-(9Z-octadecenoyl)-sn-glycero-3-phosphate + ADP + H(+) [RHEA:40327]
  1-octadecanoyl-2-(5Z,8Z,11Z,14Z-eicosatetraenoyl)-sn-glycerol + ATP = 1-octadecanoyl-2-(5Z,8Z,11Z,14Z-eicosatetraenoyl)-sn-glycero-3-phosphate + ADP + H(+) [RHEA:40323]
  1,2-didecanoyl-sn-glycerol + ATP = 1,2-didecanoyl-sn-glycero-3-phosphate + ADP + H(+) [RHEA:43428]
  1-O-hexadecyl-2-acetyl-sn-glycerol + ATP = 1-O-hexadecyl-2-acetyl-sn-glycero-3-phosphate + ADP + H(+) [RHEA:41676]
  1-O-hexadecyl-sn-glycerol + ATP = 1-O-hexadecyl-sn-glycero-3-phosphate + ADP + H(+) [RHEA:41672]
  a 1-O-alkyl-sn-glycerol + ATP = a 1-O-alkyl-sn-glycero-3-phosphate + ADP + H(+) [RHEA:16937]
  1-O-alkyl-2-acyl-sn-glycerol + ATP = 1-O-alkyl-2-acyl-sn-glycero-3-phosphate + ADP + H(+) [RHEA:44072]
  1-O-hexadecyl-2-(9Z-octadecenoyl)-sn-glycerol + ATP = 1-O-hexadecyl-2-(9Z-octadecenoyl)-sn-glycero-3-phosphate + ADP + H(+) [RHEA:40407]
  1-O-hexadecyl-2-(5Z,8Z,11Z,14Z-eicosatetraenoyl)-sn-glycerol + ATP = 1-O-hexadecyl-2-(5Z,8Z,11Z,14Z-eicosatetraenoyl)-sn-glycero-3-phosphate + ADP + H(+) [RHEA:40403]
  1-hexadecanoyl-2-(9Z-octadecenoyl)-sn-glycerol + ATP = 1-hexadecanoyl-2-(9Z-octadecenoyl)-sn-glycero-3-phosphate + ADP + H(+) [RHEA:43416]
  1-eicosanoyl-2-(5Z,8Z,11Z,14Z)-eicosatetraenoyl-sn-glycerol + ATP = 1-eicosanoyl-2-(5Z,8Z,11Z,14Z)-eicosatetraenoyl-sn-glycero-3-phosphate + ADP + H(+) [RHEA:40331]
  1,2-di-(5Z,8Z,11Z,14Z)-eicosatetraenoyl-sn-glycerol + ATP = 1,2-di-(5Z,8Z,11Z,14Z)-eicosatetraenoyl-sn-glycero-3-phosphate + ADP + H(+) [RHEA:40351]
  1-hexadecanoyl-2-(5Z,8Z,11Z,14Z-eicosatetraenoyl)-sn-glycerol + ATP = 1-hexadecanoyl-2-(5Z,8Z,11Z,14Z-eicosatetraenoyl)-sn-glycero-3-phosphate + ADP + H(+) [RHEA:40335]
  1-(9Z-octadecenoyl)-2-hexadecanoyl-sn-glycerol + ATP = 1-(9Z)-octadecenoyl-2-hexadecanoyl-sn-glycero-3-phosphate + ADP + H(+) [RHEA:43420]
  1-octadecanoyl-2-(9Z-octadecenoyl)-sn-glycerol + ATP = 1-octadecanoyl-2-(9Z-octadecenoyl)-sn-glycero-3-phosphate + ADP + H(+) [RHEA:43424]
  1,2-ditetradecanoyl-sn-glycerol + ATP = 1,2-ditetradecanoyl-sn-glycero-3-phosphate + ADP + H(+) [RHEA:43444]
  1-octadecanoyl-2-(4Z,7Z,10Z,13Z,16Z,19Z-docosahexaenoyl)-sn-glycerol + ATP = 1-octadecanoyl-2-(4Z,7Z,10Z,13Z,16Z,19Z-docosahexaenoyl)-sn-glycero-3-phosphate + ADP + H(+) [RHEA:40359]
Member: diacylglycerol kinase (ATP) (EC 2.7.1.107); alkylglycerol kinase (EC 2.7.1.93). Genes: DGKZ (A0A8C4RT95)
  a 1,2-diacyl-sn-glycerol + ATP = a 1,2-diacyl-sn-glycero-3-phosphate + ADP + H(+) [RHEA:10272]
  1,2-di-(9Z-octadecenoyl)-sn-glycerol + ATP = 1,2-di-(9Z-octadecenoyl)-sn-glycero-3-phosphate + ADP + H(+) [RHEA:40327]
  1-octadecanoyl-2-(5Z,8Z,11Z,14Z-eicosatetraenoyl)-sn-glycerol + ATP = 1-octadecanoyl-2-(5Z,8Z,11Z,14Z-eicosatetraenoyl)-sn-glycero-3-phosphate + ADP + H(+) [RHEA:40323]
  1,2-didecanoyl-sn-glycerol + ATP = 1,2-didecanoyl-sn-glycero-3-phosphate + ADP + H(+) [RHEA:43428]
  1-O-alkyl-2-acyl-sn-glycerol + ATP = 1-O-alkyl-2-acyl-sn-glycero-3-phosphate + ADP + H(+) [RHEA:44072]
  a 1-O-alkyl-sn-glycerol + ATP = a 1-O-alkyl-sn-glycero-3-phosphate + ADP + H(+) [RHEA:16937]
  1-O-hexadecyl-sn-glycerol + ATP = 1-O-hexadecyl-sn-glycero-3-phosphate + ADP + H(+) [RHEA:41672]
  1-O-hexadecyl-2-acetyl-sn-glycerol + ATP = 1-O-hexadecyl-2-acetyl-sn-glycero-3-phosphate + ADP + H(+) [RHEA:41676]
  1-O-hexadecyl-2-(5Z,8Z,11Z,14Z-eicosatetraenoyl)-sn-glycerol + ATP = 1-O-hexadecyl-2-(5Z,8Z,11Z,14Z-eicosatetraenoyl)-sn-glycero-3-phosphate + ADP + H(+) [RHEA:40403]
  1-hexadecanoyl-2-(9Z-octadecenoyl)-sn-glycerol + ATP = 1-hexadecanoyl-2-(9Z-octadecenoyl)-sn-glycero-3-phosphate + ADP + H(+) [RHEA:43416]
  1-O-hexadecyl-2-(9Z-octadecenoyl)-sn-glycerol + ATP = 1-O-hexadecyl-2-(9Z-octadecenoyl)-sn-glycero-3-phosphate + ADP + H(+) [RHEA:40407]
  1-hexadecanoyl-2-(5Z,8Z,11Z,14Z-eicosatetraenoyl)-sn-glycerol + ATP = 1-hexadecanoyl-2-(5Z,8Z,11Z,14Z-eicosatetraenoyl)-sn-glycero-3-phosphate + ADP + H(+) [RHEA:40335]
  1,2-di-(5Z,8Z,11Z,14Z)-eicosatetraenoyl-sn-glycerol + ATP = 1,2-di-(5Z,8Z,11Z,14Z)-eicosatetraenoyl-sn-glycero-3-phosphate + ADP + H(+) [RHEA:40351]
  1-eicosanoyl-2-(5Z,8Z,11Z,14Z)-eicosatetraenoyl-sn-glycerol + ATP = 1-eicosanoyl-2-(5Z,8Z,11Z,14Z)-eicosatetraenoyl-sn-glycero-3-phosphate + ADP + H(+) [RHEA:40331]
  1-octadecanoyl-2-(9Z-octadecenoyl)-sn-glycerol + ATP = 1-octadecanoyl-2-(9Z-octadecenoyl)-sn-glycero-3-phosphate + ADP + H(+) [RHEA:43424]
  1-(9Z-octadecenoyl)-2-hexadecanoyl-sn-glycerol + ATP = 1-(9Z)-octadecenoyl-2-hexadecanoyl-sn-glycero-3-phosphate + ADP + H(+) [RHEA:43420]
  1-octadecanoyl-2-(4Z,7Z,10Z,13Z,16Z,19Z-docosahexaenoyl)-sn-glycerol + ATP = 1-octadecanoyl-2-(4Z,7Z,10Z,13Z,16Z,19Z-docosahexaenoyl)-sn-glycero-3-phosphate + ADP + H(+) [RHEA:40359]
  1,2-ditetradecanoyl-sn-glycerol + ATP = 1,2-ditetradecanoyl-sn-glycero-3-phosphate + ADP + H(+) [RHEA:43444]
Member: diacylglycerol kinase (ATP) (EC 2.7.1.107). Genes: DGKE (A0A8C4T1F9)
  a 1,2-diacyl-sn-glycerol + ATP = a 1,2-diacyl-sn-glycero-3-phosphate + ADP + H(+) [RHEA:10272]
  1,2-di-(9Z-octadecenoyl)-sn-glycerol + ATP = 1,2-di-(9Z-octadecenoyl)-sn-glycero-3-phosphate + ADP + H(+) [RHEA:40327]
  1-octadecanoyl-2-(9Z,12Z)-octadecadienoyl-sn-glycerol + ATP = 1-octadecanoyl-2-(9Z,12Z-octadecadienoyl)-sn-glycero-3-phosphate + ADP + H(+) [RHEA:40339]
  1-hexadecanoyl-2-(5Z,8Z,11Z,14Z-eicosatetraenoyl)-sn-glycerol + ATP = 1-hexadecanoyl-2-(5Z,8Z,11Z,14Z-eicosatetraenoyl)-sn-glycero-3-phosphate + ADP + H(+) [RHEA:40335]
  1,2-di-(5Z,8Z,11Z,14Z)-eicosatetraenoyl-sn-glycerol + ATP = 1,2-di-(5Z,8Z,11Z,14Z)-eicosatetraenoyl-sn-glycero-3-phosphate + ADP + H(+) [RHEA:40351]
  1-eicosanoyl-2-(5Z,8Z,11Z,14Z)-eicosatetraenoyl-sn-glycerol + ATP = 1-eicosanoyl-2-(5Z,8Z,11Z,14Z)-eicosatetraenoyl-sn-glycero-3-phosphate + ADP + H(+) [RHEA:40331]
  1,2-di-(9Z,12Z-octadecadienoyl)-sn-glycerol + ATP = 1,2-di-(9Z,12Z-octadecadienoyl)-sn-glycero-3-phosphate + ADP + H(+) [RHEA:40355]
Member: diacylglycerol kinase (ATP) (EC 2.7.1.107); ceramide kinase (EC 2.7.1.138); acylglycerol kinase (EC 2.7.1.94). Genes: AGK (A0A8C4RST3)
  a 1,2-diacyl-sn-glycerol + ATP = a 1,2-diacyl-sn-glycero-3-phosphate + ADP + H(+) [RHEA:10272]
  1,2-di-(9Z-octadecenoyl)-sn-glycerol + ATP = 1,2-di-(9Z-octadecenoyl)-sn-glycero-3-phosphate + ADP + H(+) [RHEA:40327]
  1-(9Z-octadecenoyl)-sn-glycerol + ATP = 1-(9Z-octadecenoyl)-sn-glycero-3-phosphate + ADP + H(+) [RHEA:41079]
  a 2-acylglycerol + ATP = a 2-acyl-sn-glycerol 3-phosphate + ADP + H(+) [RHEA:39847]
  1-hexadecanoyl-sn-glycerol + ATP = 1-hexadecanoyl-sn-glycero-3-phosphate + ADP + H(+) [RHEA:43308]
  N-(hexanoyl)sphing-4-enine + ATP = N-hexanoylsphing-4-enine 1-phosphate + ADP + H(+) [RHEA:43312]
  2-(5Z,8Z,11Z,14Z-eicosatetraenoyl)-glycerol + ATP = 2-(5Z,8Z,11Z,14Z-eicosatetraenoyl)-sn-glycero-3-phosphate + ADP + H(+) [RHEA:43316]
  an N-acylsphing-4-enine + ATP = an N-acylsphing-4-enine 1-phosphate + ADP + H(+) [RHEA:17929]
  a monoacylglycerol + ATP = a monoacyl-sn-glycero-3-phosphate + ADP + H(+) [RHEA:19293]
  a 1-acyl-sn-glycerol + ATP = a 1-acyl-sn-glycero-3-phosphate + ADP + H(+) [RHEA:33747]
  1-(5Z,8Z,11Z,14Z-eicosatetraenoyl)-sn-glycerol + ATP = 1-(5Z,8Z,11Z,14Z-eicosatetraenoyl)-sn-glycero-3-phosphate + ADP + H(+) [RHEA:43328]
Member: retinol O-fatty-acyltransferase (EC 2.3.1.76); diacylglycerol O-acyltransferase (EC 2.3.1.20). Genes: DGAT1 (A0A8C4SY51)
  1-octadecanoyl-2-(5Z,8Z,11Z,14Z-eicosatetraenoyl)-sn-glycerol + (9Z)-octadecenoyl-CoA = 1-octadecanoyl-2-(5Z,8Z,11Z,14Z)-eicosatetraenoyl-3-(9Z)-octadecenoyl-sn-glycerol + CoA [RHEA:38307]
  1-O-(9Z-octadecenyl)-glycerol + (9Z)-octadecenoyl-CoA = 1-O-(9Z-octadecyl)-3-(9Z-octadecenoyl)-glycerol + CoA [RHEA:55340]
  all-trans-retinol + an acyl-CoA = an all-trans-retinyl ester + CoA [RHEA:11488]
  2-(9Z-octadecenoyl)-glycerol + hexadecanoyl-CoA = 1-hexadecanoyl-2-(9Z-octadecenoyl)-sn-glycerol + CoA [RHEA:38071]
  1,2-di-(9Z-octadecenoyl)-sn-glycerol + (9Z)-octadecenoyl-CoA = 1,2,3-tri-(9Z-octadecenoyl)-glycerol + CoA [RHEA:38219]
  13-cis-retinol + hexadecanoyl-CoA = 13-cis-retinyl hexadecanoate + CoA [RHEA:55296]
  hexadecan-1-ol + hexadecanoyl-CoA = hexadecyl hexadecanoate + CoA [RHEA:38167]
  1,2-di-(9Z-octadecenoyl)-glycerol + (9Z)-octadecenoate + H(+) = 1,2,3-tri-(9Z-octadecenoyl)-glycerol + H2O [RHEA:38379]
  2,3-di-(9Z)-octadecenoyl-sn-glycerol + (9Z)-octadecenoyl-CoA = 1,2,3-tri-(9Z-octadecenoyl)-glycerol + CoA [RHEA:38439]
  1,2-di-(9Z-octadecenoyl)-sn-glycerol + hexadecanoyl-CoA = 1,2-di-(9Z)-octadecenoyl-3-hexadecanoyl-sn-glycerol + CoA [RHEA:38163]
  1,3-di-(9Z-octadecenoyl)-glycerol + (9Z)-octadecenoyl-CoA = 1,2,3-tri-(9Z-octadecenoyl)-glycerol + CoA [RHEA:38435]
  1-O-(9Z-octadecyl)-3-(9Z-octadecenoyl)-glycerol + (9Z)-octadecenoyl-CoA = 1-O-(9Z-octadecenyl)-2,3-di-(9Z-octadecenoyl)glycerol + CoA [RHEA:55344]
  hexadecane-1,2-diol + hexadecanoyl-CoA = 2-hydroxyhexadecyl hexadecanoate + CoA [RHEA:38171]
  all-trans-retinol + hexadecanoyl-CoA = all-trans-retinyl hexadecanoate + CoA [RHEA:38175]
  an acyl-CoA + a 1,2-diacyl-sn-glycerol = a triacyl-sn-glycerol + CoA [RHEA:10868]
  hexadecane-1,2-diol + 2 hexadecanoyl-CoA = 1,2-O,O-dihexadecanoyl-1,2-hexadecanediol + 2 CoA [RHEA:38211]
  2-(9Z-octadecenoyl)-glycerol + (9Z)-octadecenoyl-CoA = 1,2-di-(9Z-octadecenoyl)-sn-glycerol + CoA [RHEA:37911]
  1-(9Z-octadecenoyl)-glycerol + (9Z)-octadecenoyl-CoA = 1,2-di-(9Z-octadecenoyl)-glycerol + CoA [RHEA:37915]
Member. Genes: DGKH (A0A8C4TGG0)
  1,2-di-(9Z-octadecenoyl)-sn-glycerol + ATP = 1,2-di-(9Z-octadecenoyl)-sn-glycero-3-phosphate + ADP + H(+) [RHEA:40327]
Member: diacylglycerol kinase (ATP) (EC 2.7.1.107). Genes: DGKD (A0A8C4X7Z1)
  1,2-di-(9Z-octadecenoyl)-sn-glycerol + ATP = 1,2-di-(9Z-octadecenoyl)-sn-glycero-3-phosphate + ADP + H(+) [RHEA:40327]
  a 1,2-diacyl-sn-glycerol + ATP = a 1,2-diacyl-sn-glycero-3-phosphate + ADP + H(+) [RHEA:10272]
Member: diacylglycerol kinase (ATP) (EC 2.7.1.107). Genes: dgki (A0A8C4S0C2)
  1,2-di-(9Z-octadecenoyl)-sn-glycerol + ATP = 1,2-di-(9Z-octadecenoyl)-sn-glycero-3-phosphate + ADP + H(+) [RHEA:40327]
  a 1,2-diacyl-sn-glycerol + ATP = a 1,2-diacyl-sn-glycero-3-phosphate + ADP + H(+) [RHEA:10272]
  1-octadecanoyl-2-(5Z,8Z,11Z,14Z-eicosatetraenoyl)-sn-glycerol + ATP = 1-octadecanoyl-2-(5Z,8Z,11Z,14Z-eicosatetraenoyl)-sn-glycero-3-phosphate + ADP + H(+) [RHEA:40323]
Member: diacylglycerol kinase (ATP) (EC 2.7.1.107). Genes: DGKB (A0A8C4T6G2)
  1,2-di-(9Z-octadecenoyl)-sn-glycerol + ATP = 1,2-di-(9Z-octadecenoyl)-sn-glycero-3-phosphate + ADP + H(+) [RHEA:40327]
  a 1,2-diacyl-sn-glycerol + ATP = a 1,2-diacyl-sn-glycero-3-phosphate + ADP + H(+) [RHEA:10272]
  1-octadecanoyl-2-(5Z,8Z,11Z,14Z-eicosatetraenoyl)-sn-glycerol + ATP = 1-octadecanoyl-2-(5Z,8Z,11Z,14Z-eicosatetraenoyl)-sn-glycero-3-phosphate + ADP + H(+) [RHEA:40323]
  1,2-didecanoyl-sn-glycerol + ATP = 1,2-didecanoyl-sn-glycero-3-phosphate + ADP + H(+) [RHEA:43428]
Member: diacylglycerol kinase (ATP) (EC 2.7.1.107); alkylglycerol kinase (EC 2.7.1.93). Genes: DGKA (A0A8C4SEI1)
  1,2-di-(9Z-octadecenoyl)-sn-glycerol + ATP = 1,2-di-(9Z-octadecenoyl)-sn-glycero-3-phosphate + ADP + H(+) [RHEA:40327]
  a 1,2-diacyl-sn-glycerol + ATP = a 1,2-diacyl-sn-glycero-3-phosphate + ADP + H(+) [RHEA:10272]
  1-octadecanoyl-2-(5Z,8Z,11Z,14Z-eicosatetraenoyl)-sn-glycerol + ATP = 1-octadecanoyl-2-(5Z,8Z,11Z,14Z-eicosatetraenoyl)-sn-glycero-3-phosphate + ADP + H(+) [RHEA:40323]
  1,2-didecanoyl-sn-glycerol + ATP = 1,2-didecanoyl-sn-glycero-3-phosphate + ADP + H(+) [RHEA:43428]
  1-O-hexadecyl-sn-glycerol + ATP = 1-O-hexadecyl-sn-glycero-3-phosphate + ADP + H(+) [RHEA:41672]
  1-O-hexadecyl-2-acetyl-sn-glycerol + ATP = 1-O-hexadecyl-2-acetyl-sn-glycero-3-phosphate + ADP + H(+) [RHEA:41676]
  1-O-alkyl-2-acyl-sn-glycerol + ATP = 1-O-alkyl-2-acyl-sn-glycero-3-phosphate + ADP + H(+) [RHEA:44072]
  a 1-O-alkyl-sn-glycerol + ATP = a 1-O-alkyl-sn-glycero-3-phosphate + ADP + H(+) [RHEA:16937]
  1-O-hexadecyl-2-(9Z-octadecenoyl)-sn-glycerol + ATP = 1-O-hexadecyl-2-(9Z-octadecenoyl)-sn-glycero-3-phosphate + ADP + H(+) [RHEA:40407]
  1-O-hexadecyl-2-(5Z,8Z,11Z,14Z-eicosatetraenoyl)-sn-glycerol + ATP = 1-O-hexadecyl-2-(5Z,8Z,11Z,14Z-eicosatetraenoyl)-sn-glycero-3-phosphate + ADP + H(+) [RHEA:40403]
  1-hexadecanoyl-2-(9Z-octadecenoyl)-sn-glycerol + ATP = 1-hexadecanoyl-2-(9Z-octadecenoyl)-sn-glycero-3-phosphate + ADP + H(+) [RHEA:43416]
  2-(9Z-octadecenoyl)-glycerol + ATP = 2-(9Z-octadecenoyl)-sn-glycero-3-phosphate + ADP + H(+) [RHEA:63328]
  1,2-dihexadecanoyl-sn-glycerol + ATP = 1,2-dihexadecanoyl-sn-glycero-3-phosphate + ADP + H(+) [RHEA:63324]

Pathway: glycerolipid metabolism (lipid metabolism) in Erpetoichthys calabaricus.
